Pathway: Pyruvate metabolism - Vibrio paracholerae
KEGG pathway vpl00620
Organism: Vibrio paracholerae (Prokaryotes > Bacteria > other Gammaproteobacteria > Vibrio)
The steps and any description are KEGG's general ones. This genome's genes are matched to them by orthology.
Class: Metabolism > Carbohydrate metabolism

[Pyruvate oxidation, pyruvate => acetyl-CoA (module M00307, complete in this genome)]
(1) Pyruvate + Thiamin diphosphate => 2-(alpha-Hydroxyethyl)thiamine diphosphate. Pyruvate + Thiamin diphosphate <=> 2-(alpha-Hydroxyethyl)thiamine diphosphate + CO2 (R00014, EC 1.2.4.1). Catalysed by pyruvate dehydrogenase E1 component: aceE (SA104470976_00413).
(2) 2-(alpha-Hydroxyethyl)thiamine diphosphate + Enzyme N6-(lipoyl)lysine <=> [Dihydrolipoyllysine-residue acetyltransferase] S-acetyldihydrolipoyllysine + Thiamin diphosphate (R03270, EC 1.2.4.1). Catalysed by pyruvate dehydrogenase E1 component: aceE.
(3) [Dihydrolipoyllysine-residue acetyltransferase] S-acetyldihydrolipoyllysine <=> Acetyl-CoA + Enzyme N6-(dihydrolipoyl)lysine. Acetyl-CoA + Enzyme N6-(dihydrolipoyl)lysine <=> CoA + [Dihydrolipoyllysine-residue acetyltransferase] S-acetyldihydrolipoyllysine (R02569, EC 2.3.1.12). Catalysed by pyruvate dehydrogenase E2 component (dihydrolipoyllysine-residue acetyltransferase): aceF (SA104470976_00414).
* Alternative to steps 1-3: Pyruvate => Acetyl-CoA. Pyruvate + CoA + NAD+ <=> Acetyl-CoA + CO2 + NADH + H+ (R00209, EC 1.2.1.104). Catalysed by pyruvate dehydrogenase E1 component: aceE; dihydrolipoyl dehydrogenase: lpd (SA104470976_00192), lpdA (SA104470976_00415); pyruvate dehydrogenase E2 component (dihydrolipoyllysine-residue acetyltransferase): aceF.
(4) Enzyme N6-(dihydrolipoyl)lysine <=> Enzyme N6-(lipoyl)lysine. Enzyme N6-(dihydrolipoyl)lysine + NAD+ <=> Enzyme N6-(lipoyl)lysine + NADH + H+ (R07618, EC 1.8.1.4). Catalysed by dihydrolipoyl dehydrogenase: lpd, lpdA.

[Phosphate acetyltransferase-acetate kinase pathway, acetyl-CoA => acetate (module M00579, complete in this genome)]
(1) Acetyl-CoA <=> Acetyl phosphate. Acetyl-CoA + Orthophosphate <=> CoA + Acetyl phosphate (R00230, EC 2.3.1.8). Catalysed by phosphate acetyltransferase: pta (SA104470976_00846).
(2) Acetyl phosphate <=> Acetate. ATP + Acetate <=> ADP + Acetyl phosphate (R00315, EC 2.7.2.1). Catalysed by acetate kinase: ackA_1 (SA104470976_00847), ackA_2 (SA104470976_03096).

[CAM (Crassulacean acid metabolism), dark (module M00168, complete in this genome)]
(1) Phosphoenolpyruvate + CO2 => Oxaloacetate. Orthophosphate + Oxaloacetate <=> H2O + Phosphoenolpyruvate + CO2 (R00345, EC 4.1.1.31). Catalysed by phosphoenolpyruvate carboxylase: ppc (SA104470976_00185).
(2) Oxaloacetate <=> (S)-Malate. (S)-Malate + NAD+ <=> Oxaloacetate + NADH + H+ (R00342, EC 1.1.1.37). Catalysed by malate dehydrogenase: mdh (SA104470976_02279).

[Further reactions]
* (S)-Malate <=> Pyruvate + CO2. (S)-Malate + NADP+ <=> Pyruvate + CO2 + NADPH + H+ (R00216, EC 1.1.1.40). Catalysed by malate dehydrogenase (oxaloacetate-decarboxylating)(NADP+): maeB (SA104470976_00155).
* Pyruvate <=> Phosphoenolpyruvate. ATP + Pyruvate + H2O <=> AMP + Phosphoenolpyruvate + Orthophosphate (R00199, EC 2.7.9.2). Catalysed by pyruvate, water dikinase: ppsA (SA104470976_02779).
* Phosphoenolpyruvate => Pyruvate. ATP + Pyruvate <=> ADP + Phosphoenolpyruvate (R00200, EC 2.7.1.40). Catalysed by pyruvate kinase: pykA_1 (SA104470976_01710), pykF (SA104470976_02216), pykA_2 (SA104470976_03460).
* Acetyl phosphate => Acetate. Acetyl phosphate + H2O <=> Acetate + Orthophosphate (R00317, EC 3.6.1.7). Catalysed by acylphosphatase: yccX (SA104470976_01103).
* Acetyl-CoA + Formate <=> Pyruvate. Acetyl-CoA + Formate <=> CoA + Pyruvate (R00212, EC 2.3.1.54). Catalysed by formate C-acetyltransferase: pflB (SA104470976_01579).
* Acetate <=> Acetyl adenylate. ATP + Acetate <=> Diphosphate + Acetyl adenylate (R00316, EC 6.2.1.1). Catalysed by acetyl-CoA synthetase: acs-1 (SA104470976_02432).
* Acetyl adenylate <=> Acetyl-CoA. Acetyl adenylate + CoA <=> AMP + Acetyl-CoA (R00236, EC 6.2.1.1). Catalysed by acetyl-CoA synthetase: acs-1.
* Acetyl-CoA => Acetoacetyl-CoA. 2 Acetyl-CoA <=> CoA + Acetoacetyl-CoA (R00238, EC 2.3.1.9). Catalysed by acetyl-CoA C-acetyltransferase: thlA (SA104470976_03444).
* Acetyl-CoA => (S)-Malate. (S)-Malate + CoA <=> Acetyl-CoA + H2O + Glyoxylate (R00472, EC 2.3.3.9). Catalysed by malate synthase: aceB (SA104470976_01994).
* (S)-Malate <=> Pyruvate. (S)-Malate + NAD+ <=> Pyruvate + CO2 + NADH + H+ (R00214, EC 1.1.1.38). Catalysed by malate dehydrogenase (oxaloacetate-decarboxylating): sfcA (SA104470976_00938).
* Acetyl-CoA => Malonyl-CoA. ATP + Acetyl-CoA + HCO3- <=> ADP + Orthophosphate + Malonyl-CoA (R00742, EC 6.4.1.2). Catalysed by acetyl-CoA carboxylase, biotin carboxylase subunit: accC (SA104470976_02435); acetyl-CoA carboxylase carboxyl transferase subunit alpha: accA (SA104470976_00568); acetyl-CoA carboxylase carboxyl transferase subunit beta: accD (SA104470976_01772); acetyl-CoA carboxylase biotin carboxyl carrier protein: accB (SA104470976_02434).
* Acetyl-CoA => alpha-Isopropylmalate. alpha-Isopropylmalate + CoA <=> Acetyl-CoA + 3-Methyl-2-oxobutanoic acid + H2O (R01213, EC 2.3.3.13). Catalysed by 2-isopropylmalate synthase: leuA (SA104470976_00338).
* (R)-Lactate => Pyruvate. (R)-Lactate + Acceptor <=> Pyruvate + Reduced acceptor (R00297, EC 1.1.99.6). Catalysed by D-lactate dehydrogenase: SA104470976_02777.
* (R)-Lactate <=> Pyruvate. (R)-Lactate + NAD+ <=> Pyruvate + NADH + H+ (R00704, EC 1.1.1.28). Catalysed by D-lactate dehydrogenase: ldhA (SA104470976_03059).
* Oxaloacetate <=> Phosphoenolpyruvate. ATP + Oxaloacetate <=> ADP + Phosphoenolpyruvate + CO2 (R00341, EC 4.1.1.49). Catalysed by phosphoenolpyruvate carboxykinase (ATP): pckA (SA104470976_00095).
* Phosphoenolpyruvate => Pyruvate. Nucleoside triphosphate + Pyruvate <=> NDP + Phosphoenolpyruvate (R02320, EC 2.7.1.40). Catalysed by pyruvate kinase: pykA_1, pykF, pykA_2.
* Oxaloacetate => Pyruvate. Oxaloacetate + 2 Sodium cation <=> Pyruvate + CO2 + 2 Sodium cation (R12212, EC 7.2.4.2). Catalysed by oxaloacetate decarboxylase (Na+ extruding) subunit alpha: oadA-2 (SA104470976_01939), oadA-1 (SA104470976_02171); oxaloacetate decarboxylase (Na+ extruding) subunit gamma: SA104470976_01938, SA104470976_02172; carboxybiotin decarboxylase: oadB (SA104470976_01940), gcdB (SA104470976_02170).
* (S)-Malate <=> Fumarate. (S)-Malate <=> Fumarate + H2O (R01082, EC 4.2.1.2). Catalysed by fumarate hydratase, class I: fumB (SA104470976_01052); fumarate hydratase, class II: fumC (SA104470976_01305).
* Fumarate => Succinate. Quinone + Succinate <=> Hydroquinone + Fumarate (R02164, EC 1.3.5.1). Catalysed by succinate dehydrogenase flavoprotein subunit: frdA (SA104470976_00178); succinate dehydrogenase iron-sulfur subunit: frdB (SA104470976_00177); succinate dehydrogenase subunit C: frdC (SA104470976_00176); succinate dehydrogenase subunit D: frdD (SA104470976_00175).
* (S)-Lactate => Pyruvate. (S)-Lactate + 2 Ferricytochrome c <=> Pyruvate + 2 Ferrocytochrome c + 2 H+ (R00196, EC 1.1.2.3). Catalysed by L-lactate dehydrogenase (cytochrome): lldD (SA104470976_02776).
* Acetaldehyde <=> Acetyl-CoA. Acetaldehyde + CoA + NAD+ <=> Acetyl-CoA + NADH + H+ (R00228, EC 1.2.1.10). Catalysed by acetaldehyde dehydrogenase / alcohol dehydrogenase: adhE (SA104470976_00781).
* Ethanol <=> Acetaldehyde. Ethanol + NAD+ <=> Acetaldehyde + NADH + H+ (R00754, EC 1.1.1.1). Catalysed by acetaldehyde dehydrogenase / alcohol dehydrogenase: adhE.
* (R)-S-Lactoylglutathione => (R)-Lactate. (R)-S-Lactoylglutathione + H2O <=> Glutathione + (R)-Lactate (R01736, EC 3.1.2.6). Catalysed by hydroxyacylglutathione hydrolase: gloB (SA104470976_00575), SA104470976_01015.
* (R)-S-Lactoylglutathione <=> Methylglyoxal. (R)-S-Lactoylglutathione <=> Glutathione + Methylglyoxal (R02530, EC 4.4.1.5). Catalysed by lactoylglutathione lyase: gloA (SA104470976_01762).

[Modules complete in this genome]
* Phosphate acetyltransferase-acetate kinase pathway, acetyl-CoA => acetate (M00579)
* CAM (Crassulacean acid metabolism), dark (M00168)
* Pyruvate oxidation, pyruvate => acetyl-CoA (M00307)
